Organism: Ramlibacter agri. Proteins placed by automatic annotation (unreviewed entries).

Sub-pathway: L-valine from pyruvate
Step 1 of 4: acetolactate synthase (EC 2.2.1.6). Genes: HHL11_17500 (A0A848H6Q7), ilvB (HHL11_27150, A0A848HAH1), ilvN (HHL11_17505, A0A848HAR2)
  2 pyruvate + H(+) = (2S)-2-acetolactate + CO2 [RHEA:25249]
Step 2 of 4: ketol-acid reductoisomerase (NADP(+)) (EC 1.1.1.86); ketol-acid reductoisomerase [NAD(P)(+)] (EC 1.1.1.383). Genes: ilvC (HHL11_17510, A0A848H4R7)
  (2R)-2,3-dihydroxy-3-methylbutanoate + NADP(+) = (2S)-2-acetolactate + NADPH + H(+) [RHEA:22068]
  (2R,3R)-2,3-dihydroxy-3-methylpentanoate + NADP(+) = (S)-2-ethyl-2-hydroxy-3-oxobutanoate + NADPH + H(+) [RHEA:13493]
Step 3 of 4: dihydroxy-acid dehydratase (EC 4.2.1.9). Genes: ilvD (HHL11_15690, A0A848H2K0), ilvD (HHL11_01365, A0A848H3M8)
  (2R,3R)-2,3-dihydroxy-3-methylpentanoate = (S)-3-methyl-2-oxopentanoate + H2O [RHEA:27694]
  (2R)-2,3-dihydroxy-3-methylbutanoate = 3-methyl-2-oxobutanoate + H2O [RHEA:24809]
Step 4 of 4: branched-chain-amino-acid transaminase (EC 2.6.1.42). Genes: ilvE (HHL11_01300, A0A848GUR9)
  L-isoleucine + 2-oxoglutarate = (S)-3-methyl-2-oxopentanoate + L-glutamate [RHEA:24801]
  L-valine + 2-oxoglutarate = 3-methyl-2-oxobutanoate + L-glutamate [RHEA:24813]
  L-leucine + 2-oxoglutarate = 4-methyl-2-oxopentanoate + L-glutamate [RHEA:18321]

Pathway: L-valine biosynthesis (amino-acid biosynthesis) in Ramlibacter agri.
